CoA synthesis in Coprococcus comes ERR1022476
Subsystem of AGORA2 Coprococcus comes ERR1022476, a genome-scale metabolic model of Coprococcus comes ERR1022476, version 2.01. It holds 10 reactions and 10 genes.

- apoprotein + Coenzyme A => acyl carrier protein + proton + adenosine 3,5-bismonophosphate(4-) in the cytosol. acyl-carrier protein synthase (EC 2.7.8.7), no gene assigned.
- 3-methyl-2-oxobutanoate + Water + 5,10-Methylenetetrahydrofolate => 2-Dehydropantoate + 5,6,7,8-Tetrahydrofolate in the cytosol. 3-methyl-2-oxobutanoate hydroxymethyltransferase (EC 2.1.2.11), no gene assigned.
- 2-Dehydropantoate + proton + Nicotinamide adenine dinucleotide phosphate - reduced <=> Nicotinamide adenine dinucleotide phosphate + (R)-Pantoate in the cytosol. 2 dehydropantoate 2 reductase (EC 1.1.1.169), encoded by ERR1022476.contigs.RAST.CDS.3172 or (ERR1022476.contigs.RAST.CDS.168 or ERR1022476.contigs.RAST.CDS.1031 or ERR1022476.contigs.RAST.CDS.827 or ERR1022476.contigs.RAST.CDS.169).
- beta-alanine + ATP + (R)-Pantoate => AMP + proton + (R)-Pantothenate + Diphosphate in the cytosol. pantothenate synthase (EC 6.3.2.1), encoded by ERR1022476.contigs.RAST.CDS.1729.
- ATP + (R)-Pantothenate => D-4-Phosphopantothenate + ADP + proton in the cytosol. Pantothenate Kinase (EC 2.7.1.33), encoded by ERR1022476.contigs.RAST.CDS.2038.
- D-4-Phosphopantothenate + ATP + L-cysteine => N-((R)-4-Phosphopantothenoyl)-L-cysteine + AMP + proton + Diphosphate in the cytosol. Phosphopantothenate-Cysteine Ligase (EC 6.3.2.-, 6.3.2.5), encoded by ERR1022476.contigs.RAST.CDS.2040.
- N-((R)-4-Phosphopantothenoyl)-L-cysteine + proton => Carbon dioxide + Pantetheine 4-phosphate in the cytosol. Phosphopantothenoylcysteine Decarboxylase (EC 4.1.1.36), encoded by ERR1022476.contigs.RAST.CDS.2040 and ERR1022476.contigs.RAST.CDS.2040.
- ATP + proton + Pantetheine 4-phosphate => Dephospho-CoA + Diphosphate in the cytosol. Phosphopantetheine Adenylyltransferase (Ec 2.7.7.3), encoded by ERR1022476.contigs.RAST.CDS.1004.
- ATP + Dephospho-CoA => ADP + Coenzyme A + proton in the cytosol. Dephospho Coenzyme A Kinase (EC 2.7.1.24), encoded by ERR1022476.contigs.RAST.CDS.2700.
- D-4-Phosphopantothenate + CTP + L-cysteine => N-((R)-4-Phosphopantothenoyl)-L-cysteine + CMP + proton + Diphosphate in the cytosol. (R)-4-Phosphopantothenate:L-Cysteine Ligase Ec:6.3.2.5, encoded by ERR1022476.contigs.RAST.CDS.2040.